Organism: Gossypium hirsutum
Source: MapMan bin assignment (PLAZA 5.0)

Genes assigned to this bin (2):
- Gohir.A13G039700
- Gohir.D13G038400

MapMan bin: Chromatin organisation > nucleosome remodeling > other chromatin remodeling activities > Rad54-like group > chromatin remodeling factor (RAD54)
Identifier: 12.4.8.1.1
Parent bin: Chromatin organisation > nucleosome remodeling > other chromatin remodeling activities > Rad54-like group
